Pathway: One carbon pool by folate - Chryseobacterium shandongense
KEGG pathway csha00670
Organism: Chryseobacterium shandongense (Prokaryotes > Bacteria > Bacteroidota > Chryseobacterium)
Projected from a reference pathway through KEGG orthologs, so not all of it need apply to this organism.
Class: Metabolism > Metabolism of cofactors and vitamins

[Cysteine biosynthesis, homocysteine + serine => cysteine (module M00338, complete in this genome)]
Step 1: L-Serine + L-Homocysteine => L-Cystathionine. L-Serine + L-Homocysteine <=> L-Cystathionine + H2O (R01290, EC 4.2.1.22). Catalysed by cystathionine beta-synthase: EG350_09775, EG350_14585.
Step 2: L-Cystathionine => L-Cysteine. L-Cystathionine + H2O <=> L-Cysteine + Ammonia + 2-Oxobutanoate (R01001, EC 4.4.1.1). Catalysed by cystathionine gamma-lyase: EG350_14815.

[Methionine degradation (module M00035, partly present)]
Step 1: L-Methionine => S-Adenosyl-L-methionine. Orthophosphate + Diphosphate + S-Adenosyl-L-methionine <=> ATP + L-Methionine + H2O (R00177, EC 2.5.1.6). Catalysed by S-adenosylmethionine synthetase: EG350_01455.
Step 2: S-Adenosyl-L-methionine => S-Adenosyl-L-homocysteine. Reaction R04858. No gene is listed for this step.
Step 3: S-Adenosyl-L-homocysteine => L-Homocysteine. S-Adenosyl-L-homocysteine + H2O <=> Adenosine + L-Homocysteine (R00192, EC 3.13.2.1). Catalysed by adenosylhomocysteinase: EG350_06495.
Step 4: L-Serine + L-Homocysteine => L-Cystathionine. Reaction R01290 (EG350_09775, EG350_14585), as in step 1 of module M00338.

[C1-unit interconversion, prokaryotes (module M00140, partly present)]
Step 1: Tetrahydrofolate <=> 5,10-Methylenetetrahydrofolate. 5,10-Methylenetetrahydrofolate + Glycine + H2O <=> Tetrahydrofolate + L-Serine (R00945, EC 2.1.2.1). Catalysed by glycine hydroxymethyltransferase: EG350_15295.
Step 2: 5,10-Methylenetetrahydrofolate <=> 5,10-Methenyltetrahydrofolate. 5,10-Methylenetetrahydrofolate + NADP+ <=> 5,10-Methenyltetrahydrofolate + NADPH (R01220, EC 1.5.1.5). Catalysed by methylenetetrahydrofolate dehydrogenase (NADP+) / methenyltetrahydrofolate cyclohydrolase: EG350_01070.
Step 3: 5,10-Methenyltetrahydrofolate <=> 10-Formyltetrahydrofolate. 5,10-Methenyltetrahydrofolate + H2O <=> 10-Formyltetrahydrofolate + H+ (R01655, EC 3.5.4.9). Catalysed by methylenetetrahydrofolate dehydrogenase (NADP+) / methenyltetrahydrofolate cyclohydrolase: EG350_01070.
Step 4: 10-Formyltetrahydrofolate <=> Tetrahydrofolate. Reaction R00943. No gene is listed for this step.

[Further reactions]
- 5-Methyltetrahydrofolate <=> Tetrahydrofolate. 5-Methyltetrahydrofolate + L-Homocysteine <=> Tetrahydrofolate + L-Methionine (R00946, EC 2.1.1.13). Catalysed by 5-methyltetrahydrofolate--homocysteine methyltransferase: metH (EG350_17860), EG350_17870.
- Tetrahydrofolate <=> 5,10-Methylenetetrahydrofolate. [Protein]-S8-aminomethyldihydrolipoyllysine + Tetrahydrofolate <=> Dihydrolipoylprotein + 5,10-Methylenetetrahydrofolate + Ammonia (R04125, EC 2.1.2.10). Catalysed by glycine cleavage system T protein (aminomethyltransferase): gcvT (EG350_12710).
- 5,10-Methylenetetrahydrofolate <=> Dihydrofolate. dUMP + 5,10-Methylenetetrahydrofolate <=> Dihydrofolate + dTMP (R02101, EC 2.1.1.45). Catalysed by thymidylate synthase: EG350_14660.
- Dihydrofolate <=> Tetrahydrofolate. Tetrahydrofolate + NAD+ <=> Dihydrofolate + NADH + H+ (R00936, EC 1.5.1.3). Catalysed by dihydrofolate reductase: EG350_16670.
- Dihydrofolate <=> Tetrahydrofolate. Tetrahydrofolate + NADP+ <=> Dihydrofolate + NADPH + H+ (R00939, EC 1.5.1.3). Catalysed by dihydrofolate reductase: EG350_16670.
- 5,10-Methylenetetrahydrofolate => 5-Methyltetrahydrofolate. 5-Methyltetrahydrofolate + NAD+ <=> 5,10-Methylenetetrahydrofolate + NADH + H+ (R07168, EC 1.5.1.54). Catalysed by methylenetetrahydrofolate reductase (NADH): metF (EG350_17850).
- 5,10-Methenyltetrahydrofolate => Folinic acid. Folinic acid <=> 5,10-Methenyltetrahydrofolate + H2O (R02300, EC 2.1.2.10). Catalysed by glycine cleavage system T protein (aminomethyltransferase): gcvT.
- Folinic acid => 5,10-Methenyltetrahydrofolate. ATP + Folinic acid + H+ <=> ADP + Orthophosphate + 5,10-Methenyltetrahydrofolate (R02301, EC 6.3.3.2). Catalysed by 5-formyltetrahydrofolate cyclo-ligase: EG350_18335.
- 5,10-Methenyltetrahydrofolate => Tetrahydrofolate. 5'-Phosphoribosylglycinamide + 5,10-Methenyltetrahydrofolate + H2O <=> 5'-Phosphoribosyl-N-formylglycinamide + Tetrahydrofolate (R04326, EC 2.1.2.2). Catalysed by phosphoribosylglycinamide formyltransferase 1: purN (EG350_12530).
- 10-Formyltetrahydrofolate <=> Tetrahydrofolate. 10-Formyltetrahydrofolate + 5'-Phosphoribosylglycinamide <=> Tetrahydrofolate + 5'-Phosphoribosyl-N-formylglycinamide (R04325, EC 2.1.2.2). Catalysed by phosphoribosylglycinamide formyltransferase 1: purN.
- 10-Formyltetrahydrofolate <=> Tetrahydrofolate. 10-Formyltetrahydrofolate + 1-(5'-Phosphoribosyl)-5-amino-4-imidazolecarboxamide <=> Tetrahydrofolate + 1-(5'-Phosphoribosyl)-5-formamido-4-imidazolecarboxamide (R04560, EC 2.1.2.3). Catalysed by phosphoribosylaminoimidazolecarboxamide formyltransferase / IMP cyclohydrolase: purH (EG350_12525).
- Folate => Tetrahydrofolate. Tetrahydrofolate + 2 NAD+ <=> Folate + 2 NADH + 2 H+ (R00937, EC 1.5.1.3). Catalysed by dihydrofolate reductase: EG350_16670.
- Folate => Tetrahydrofolate. Tetrahydrofolate + 2 NADP+ <=> Folate + 2 NADPH + 2 H+ (R00940, EC 1.5.1.3). Catalysed by dihydrofolate reductase: EG350_16670.
- Folate <=> Dihydrofolate. Dihydrofolate + NAD+ <=> Folate + NADH + H+ (R02235, EC 1.5.1.3). Catalysed by dihydrofolate reductase: EG350_16670.
- Folate <=> Dihydrofolate. Dihydrofolate + NADP+ <=> Folate + NADPH + H+ (R02236, EC 1.5.1.3). Catalysed by dihydrofolate reductase: EG350_16670.

[Other genes on the map]
- gcvP (EG350_08665): glycine dehydrogenase (aminomethyl-transferring) [K00281; EC 1.4.4.2]
- lpdA (EG350_07530): dihydrolipoyl dehydrogenase [K00382; EC 1.8.1.4]
- lpdA (EG350_09145): dihydrolipoyl dehydrogenase [K00382; EC 1.8.1.4]
- gcvH (EG350_16895): glycine cleavage system protein GcvH [K02437]

[Modules complete in this genome]
- Cysteine biosynthesis, homocysteine + serine => cysteine (M00338)
- Glycine cleavage system (M00621)
